Histidine metabolism - Riemerella columbina
KEGG pathway rcl00340
Organism: Riemerella columbina (Prokaryotes > Bacteria > Bacteroidota > Riemerella)
The steps and any description are KEGG's general ones. This genome's genes are matched to them by orthology.
Class: Metabolism > Amino acid metabolism

Histidine degradation, histidine => N-formiminoglutamate => glutamate (module M00045, complete in this genome)
1) L-Histidine => Urocanate. L-Histidine <=> Urocanate + Ammonia (R01168, EC 4.3.1.3). Catalysed by histidine ammonia-lyase: hutH (NYR17_08965).
2) Urocanate => 4-Imidazolone-5-propanoate. 4-Imidazolone-5-propanoate <=> Urocanate + H2O (R02914, EC 4.2.1.49). Catalysed by urocanate hydratase: NYR17_05865.
3) 4-Imidazolone-5-propanoate => N-Formimino-L-glutamate. 4-Imidazolone-5-propanoate + H2O <=> N-Formimino-L-glutamate (R02288, EC 3.5.2.7). Catalysed by imidazolonepropionase: hutI (NYR17_09100).
4) N-Formimino-L-glutamate => N-Formyl-L-glutamate. Reaction R02286. No gene is listed for this step.
5) N-Formyl-L-glutamate => L-Glutamate. Reaction R00525. No gene is listed for this step.
  Alternative to steps 4-5: N-Formimino-L-glutamate => L-Glutamate. N-Formimino-L-glutamate + H2O <=> L-Glutamate + Formamide (R02285, EC 3.5.3.8). Catalysed by formiminoglutamase: hutG (NYR17_08480).

Modules complete in this genome
  Histidine degradation, histidine => N-formiminoglutamate => glutamate (M00045)
